Protein biosynthesis > ribosome biogenesis > large ribosomal subunit (LSU) > LSU processome > pre-60S ribosomal subunit nuclear export > export factor (ARX1)
Quercus lobata, MapMan bin assignment (PLAZA 5.0)

Identifier: 17.1.2.2.2.2
Parent bin: Protein biosynthesis > ribosome biogenesis > large ribosomal subunit (LSU) > LSU processome > pre-60S ribosomal subunit nuclear export

Genes assigned to this bin (1):
- LOC115953342 (metallopeptidase M24 family protein)
